Biotin metabolism - Melaminivora jejuensis
KEGG pathway mje00780
Organism: Melaminivora jejuensis (Prokaryotes > Bacteria > Betaproteobacteria > Melaminivora)
The steps and any description are KEGG's general ones. This genome's genes are matched to them by orthology.
Class: Metabolism > Metabolism of cofactors and vitamins

[Pimeloyl-ACP biosynthesis, BioC-BioH pathway, malonyl-ACP => pimeloyl-ACP (module M00572, partly present)]
1. Malonyl-[acyl-carrier protein] => Malonyl-[acp] methyl ester. S-Adenosyl-L-methionine + Malonyl-[acyl-carrier protein] <=> S-Adenosyl-L-homocysteine + Malonyl-[acp] methyl ester (R09543, EC 2.1.1.197). Catalysed by malonyl-CoA O-methyltransferase: LVC68_03485.
2. Malonyl-[acp] methyl ester => 3-Ketoglutaryl-[acp] methyl ester. Malonyl-[acp] methyl ester + Malonyl-[acyl-carrier protein] <=> 3-Ketoglutaryl-[acp] methyl ester + CO2 + Acyl-carrier protein (R10115, EC 2.3.1.179, 2.3.1.41). Catalysed by 3-oxoacyl-[acyl-carrier-protein] synthase I: LVC68_00400, fabB (LVC68_14665); 3-oxoacyl-[acyl-carrier-protein] synthase II: fabF (LVC68_11835).
3. 3-Ketoglutaryl-[acp] methyl ester => 3-Hydroxyglutaryl-[acp] methyl ester. 3-Ketoglutaryl-[acp] methyl ester + NADPH + H+ <=> 3-Hydroxyglutaryl-[acp] methyl ester + NADP+ (R10116, EC 1.1.1.100). Catalysed by 3-oxoacyl-[acyl-carrier protein] reductase: fabG (LVC68_00415), LVC68_05305, fabG (LVC68_11845).
4. 3-Hydroxyglutaryl-[acp] methyl ester => Enoylglutaryl-[acp] methyl ester. 3-Hydroxyglutaryl-[acp] methyl ester <=> Enoylglutaryl-[acp] methyl ester + H2O (R10117, EC 4.2.1.59). Catalysed by 3-hydroxyacyl-[acyl-carrier-protein] dehydratase: fabZ (LVC68_08025).
5. Enoylglutaryl-[acp] methyl ester => Glutaryl-[acp] methyl ester. Enoylglutaryl-[acp] methyl ester + NADPH + H+ <=> Glutaryl-[acp] methyl ester + NADP+ (R10118, EC 1.3.1.10). Catalysed by enoyl-[acyl-carrier protein] reductase I: fabI (LVC68_02335), fabI (LVC68_06875).
6. Glutaryl-[acp] methyl ester => 3-Ketopimeloyl-[acp] methyl ester. Glutaryl-[acp] methyl ester + Malonyl-[acyl-carrier protein] <=> 3-Ketopimeloyl-[acp] methyl ester + CO2 + Acyl-carrier protein (R10119, EC 2.3.1.179, 2.3.1.41). Catalysed by 3-oxoacyl-[acyl-carrier-protein] synthase I: LVC68_00400, fabB; 3-oxoacyl-[acyl-carrier-protein] synthase II: fabF.
7. 3-Ketopimeloyl-[acp] methyl ester => 3-Hydroxypimeloyl-[acp] methyl ester. 3-Ketopimeloyl-[acp] methyl ester + NADPH + H+ <=> 3-Hydroxypimeloyl-[acp] methyl ester + NADP+ (R10120, EC 1.1.1.100). Catalysed by 3-oxoacyl-[acyl-carrier protein] reductase: fabG, LVC68_05305.
8. 3-Hydroxypimeloyl-[acp] methyl ester => Enoylpimeloyl-[acp] methyl ester. 3-Hydroxypimeloyl-[acp] methyl ester <=> Enoylpimeloyl-[acp] methyl ester + H2O (R10121, EC 4.2.1.59). Catalysed by 3-hydroxyacyl-[acyl-carrier-protein] dehydratase: fabZ.
9. Enoylpimeloyl-[acp] methyl ester => Pimeloyl-[acyl-carrier protein] methyl ester. Enoylpimeloyl-[acp] methyl ester + NADPH + H+ <=> Pimeloyl-[acyl-carrier protein] methyl ester + NADP+ (R10122, EC 1.3.1.10). Catalysed by enoyl-[acyl-carrier protein] reductase I: fabI.
10. Pimeloyl-[acyl-carrier protein] methyl ester => Pimeloyl-[acyl-carrier protein]. Reaction R09725. No gene is listed for this step.

[Further reactions]
Dethiobiotin => Biotin. Dethiobiotin + Sulfur donor + 2 S-Adenosyl-L-methionine + 2 e- + 2 H+ <=> Biotin + 2 L-Methionine + 2 5'-Deoxyadenosine (R01078, EC 2.8.1.6). Catalysed by biotin synthase: bioB (LVC68_08740).
Biotin => Biotinyl-5'-AMP. ATP + Biotin <=> Diphosphate + Biotinyl-5'-AMP (R01074, EC 6.3.4.15). Catalysed by BirA family transcriptional regulator, biotin operon repressor / biotin---[acetyl-CoA-carboxylase] ligase: LVC68_16165.
Biotinyl-5'-AMP => Holo-[carboxylase]. Biotinyl-5'-AMP + Apo-[carboxylase] <=> AMP + Holo-[carboxylase] (R05145, EC 6.3.4.15). Catalysed by BirA family transcriptional regulator, biotin operon repressor / biotin---[acetyl-CoA-carboxylase] ligase: LVC68_16165.
